Organism: Quercus lobata
Source: MapMan bin assignment (PLAZA 5.0)

Genes assigned to this bin (2):
- LOC115951383 (50S ribosomal protein 5 alpha, chloroplastic-like)
- LOC115952467 (50S ribosomal protein 5 alpha, chloroplastic-like)

MapMan bin: Protein biosynthesis > organelle machinery > plastidial ribosome > large ribosomal subunit proteome > component psPSRP5
Identifier: 17.7.2.1.32
Parent bin: Protein biosynthesis > organelle machinery > plastidial ribosome > large ribosomal subunit proteome
